Regulon: glysoja_019228 targets
Species: Glycine soja
Database: PlantRegMap
Method: promoter motif matches that lie in conserved elements or pass the FunTFBS conservation filter

Targets with a functional binding site (FunTFBS) (183):
glysoja_017241 glysoja_002747 glysoja_006380 glysoja_047201 glysoja_019174 glysoja_035953 glysoja_033827 glysoja_027419 glysoja_043314 glysoja_048598 glysoja_005808 glysoja_019175 glysoja_050112 glysoja_022585 glysoja_036068 glysoja_035187 glysoja_045047 glysoja_024737 glysoja_008482 glysoja_032766 glysoja_050230 glysoja_032408 glysoja_005127 glysoja_005486 glysoja_038805
glysoja_018960 glysoja_002133 glysoja_019046 glysoja_009311 glysoja_041138 glysoja_019863 glysoja_010168 glysoja_029996 glysoja_005949 glysoja_015922 glysoja_015989 glysoja_003354 glysoja_025044 glysoja_024946 glysoja_049400 glysoja_015972 glysoja_007018 glysoja_048883 glysoja_039069 glysoja_029019 glysoja_045551 glysoja_023104 glysoja_012707 glysoja_024134 glysoja_032905
glysoja_034508 glysoja_017518 glysoja_029235 glysoja_019642 glysoja_047732 glysoja_026118 glysoja_045730 glysoja_000462 glysoja_028981 glysoja_044324 glysoja_023267 glysoja_024678 glysoja_028377 glysoja_006151 glysoja_020597 glysoja_036526 glysoja_030498 glysoja_022926 glysoja_010515 glysoja_013007 glysoja_023504 glysoja_043772 glysoja_028455 glysoja_039257 glysoja_048023
glysoja_040265 glysoja_031252 glysoja_002329 glysoja_005583 glysoja_027254 glysoja_013702 glysoja_017647 glysoja_016335 glysoja_047269 glysoja_038208 glysoja_028283 glysoja_018768 glysoja_024996 glysoja_022216 glysoja_025889 glysoja_036736 glysoja_043424 glysoja_025018 glysoja_015047 glysoja_004753 glysoja_015368 glysoja_025676 glysoja_026034 glysoja_014593 glysoja_005660
glysoja_035027 glysoja_013443 glysoja_014270 glysoja_028475 glysoja_045401 glysoja_034987 glysoja_049945 glysoja_029036 glysoja_048730 glysoja_031043 glysoja_038212 glysoja_020779 glysoja_040572 glysoja_015172 glysoja_048617 glysoja_036894 glysoja_014375 glysoja_004831 glysoja_005908 glysoja_034451 glysoja_006116 glysoja_024910 glysoja_033222 glysoja_007806 glysoja_019212
glysoja_022181 glysoja_025968 glysoja_007732 glysoja_015767 glysoja_024336 glysoja_012522 glysoja_032534 glysoja_020786 glysoja_011553 glysoja_026583 glysoja_005636 glysoja_014592 glysoja_030416 glysoja_047022 glysoja_020782 glysoja_032541 glysoja_047993 glysoja_033801 glysoja_019510 glysoja_015498 glysoja_024640 glysoja_006328 glysoja_003651 glysoja_005560 glysoja_041828
glysoja_043335 glysoja_030329 glysoja_033688 glysoja_043256 glysoja_001115 glysoja_025775 glysoja_002889 glysoja_005612 glysoja_022433 glysoja_029578 glysoja_044727 glysoja_011473 glysoja_036018 glysoja_016381 glysoja_025967 glysoja_011068 glysoja_046763 glysoja_020131 glysoja_028992 glysoja_043038 glysoja_037377 glysoja_020995 glysoja_014869 glysoja_046196 glysoja_005953
glysoja_019852 glysoja_049744 glysoja_023829 glysoja_008867 glysoja_025854 glysoja_003635 glysoja_001295 glysoja_000446

Targets with a motif in a conserved element (445):
glysoja_026343, glysoja_033272, glysoja_028709, glysoja_010022, glysoja_026215, glysoja_027334, glysoja_044654, glysoja_013195, glysoja_021252, glysoja_036461, glysoja_014782, glysoja_026608, glysoja_045194, glysoja_029932, glysoja_014537, glysoja_006500, glysoja_030750, glysoja_017631, glysoja_027474, glysoja_010978, glysoja_044308, glysoja_044734, glysoja_008981, glysoja_003172, glysoja_030870,
glysoja_022744, glysoja_046152, glysoja_001708, glysoja_043838, glysoja_000314, glysoja_008310, glysoja_038160, glysoja_031516, glysoja_019593, glysoja_021275, glysoja_000060, glysoja_024224, glysoja_006835, glysoja_015875, glysoja_016153, glysoja_014109, glysoja_012640, glysoja_030955, glysoja_007942, glysoja_042744, glysoja_018382, glysoja_031007, glysoja_019471, glysoja_026356, glysoja_016504,
glysoja_018957, glysoja_046119, glysoja_028998, glysoja_011575, glysoja_049280, glysoja_016869, glysoja_046042, glysoja_026836, glysoja_026559, glysoja_022560, glysoja_031526, glysoja_031510, glysoja_042567, glysoja_010354, glysoja_044032, glysoja_004728, glysoja_003831, glysoja_031347, glysoja_008477, glysoja_041636, glysoja_034912, glysoja_024496, glysoja_042047, glysoja_042437, glysoja_002179,
glysoja_048626, glysoja_022399, glysoja_046814, glysoja_003703, glysoja_026420, glysoja_014948, glysoja_027581, glysoja_005761, glysoja_030730, glysoja_006687, glysoja_003225, glysoja_018733, glysoja_000762, glysoja_003653, glysoja_023754, glysoja_001574, glysoja_002562, glysoja_018437, glysoja_050119, glysoja_010774, glysoja_022708, glysoja_024207, glysoja_004162, glysoja_029897, glysoja_040658,
glysoja_014362, glysoja_013703, glysoja_018327, glysoja_019280, glysoja_005604, glysoja_024223, glysoja_028451, glysoja_039235, glysoja_019424, glysoja_028422, glysoja_013775, glysoja_028579, glysoja_013208, glysoja_034764, glysoja_009305, glysoja_005755, glysoja_011763, glysoja_031682, glysoja_019135, glysoja_013849, glysoja_009632, glysoja_018151, glysoja_030123, glysoja_021588, glysoja_028797,
glysoja_000794, glysoja_011948, glysoja_000943, glysoja_037210, glysoja_029838, glysoja_041245, glysoja_040582, glysoja_040168, glysoja_042384, glysoja_045090, glysoja_012267, glysoja_032370, glysoja_003080, glysoja_044743, glysoja_040752, glysoja_011746, glysoja_010913, glysoja_040705, glysoja_007898, glysoja_042290, glysoja_033974, glysoja_010988, glysoja_027571, glysoja_009190, glysoja_021493,
glysoja_021752, glysoja_003525, glysoja_048305, glysoja_045842, glysoja_043092, glysoja_003362, glysoja_036439, glysoja_018317, glysoja_024754, glysoja_046000, glysoja_036788, glysoja_014965, glysoja_017916, glysoja_025188, glysoja_037477, glysoja_000369, glysoja_047395, glysoja_002679, glysoja_033326, glysoja_014128, glysoja_004825, glysoja_042006, glysoja_028516, glysoja_035002, glysoja_008948,
glysoja_043500, glysoja_022558, glysoja_031480, glysoja_042272, glysoja_016145, glysoja_049926, glysoja_028026, glysoja_032180, glysoja_004116, glysoja_007130, glysoja_021791, glysoja_040917, glysoja_007047, glysoja_020338, glysoja_015238, glysoja_006410, glysoja_003224, glysoja_040374, glysoja_028700, glysoja_005394, glysoja_036133, glysoja_047355, glysoja_030325, glysoja_021362, glysoja_035284,
glysoja_015285, glysoja_038599, glysoja_006253, glysoja_038276, glysoja_013875, glysoja_009517, glysoja_034679, glysoja_017292, glysoja_001043, glysoja_044915, glysoja_002273, glysoja_003717, glysoja_037537, glysoja_043580, glysoja_033775, glysoja_011540, glysoja_013942, glysoja_041861, glysoja_002234, glysoja_014267, glysoja_013627, glysoja_038309, glysoja_016118, glysoja_027896, glysoja_014650,
glysoja_010298, glysoja_029923, glysoja_008468, glysoja_003112, glysoja_029617, glysoja_049565, glysoja_000348, glysoja_045546, glysoja_031858, glysoja_018981, glysoja_014531, glysoja_014036, glysoja_007285, glysoja_018326, glysoja_015705, glysoja_042462, glysoja_029837, glysoja_006754, glysoja_046224, glysoja_007084, glysoja_018644, glysoja_025899, glysoja_004934, glysoja_031595, glysoja_034349,
glysoja_030492, glysoja_018592, glysoja_024158, glysoja_036929, glysoja_024035, glysoja_040484, glysoja_038364, glysoja_010078, glysoja_010675, glysoja_010989, glysoja_014261, glysoja_013335, glysoja_039945, glysoja_048403, glysoja_006676, glysoja_026867, glysoja_018277, glysoja_025768, glysoja_028771, glysoja_048158, glysoja_010000, glysoja_026651, glysoja_018993, glysoja_045172, glysoja_043322,
glysoja_022074, glysoja_019531, glysoja_026840, glysoja_036040, glysoja_025137, glysoja_023105, glysoja_031517, glysoja_002527, glysoja_015667, glysoja_023877, glysoja_028585, glysoja_019273, glysoja_028104, glysoja_003893, glysoja_007825, glysoja_044218, glysoja_022107, glysoja_040962, glysoja_019612, glysoja_047838, glysoja_049975, glysoja_010171, glysoja_041002, glysoja_006730, glysoja_045193,
glysoja_035295, glysoja_025690, glysoja_043809, glysoja_021825, glysoja_008051, glysoja_003241, glysoja_005304, glysoja_014493, glysoja_016643, glysoja_021353, glysoja_036892, glysoja_042757, glysoja_022200, glysoja_019470, glysoja_049434, glysoja_020312, glysoja_019916, glysoja_021207, glysoja_031267, glysoja_037519, glysoja_009056, glysoja_013582, glysoja_040648, glysoja_017058, glysoja_041846,
glysoja_033330, glysoja_020380, glysoja_003965, glysoja_001840, glysoja_008317, glysoja_018118, glysoja_009203, glysoja_043332, glysoja_022465, glysoja_037685, glysoja_000023, glysoja_014644, glysoja_025601, glysoja_017366, glysoja_049834, glysoja_028170, glysoja_012572, glysoja_017921, glysoja_012061, glysoja_030231, glysoja_037031, glysoja_021088, glysoja_002582, glysoja_016456, glysoja_012868,
glysoja_024102, glysoja_032093, glysoja_000646, glysoja_025186, glysoja_004540, glysoja_034837, glysoja_037531, glysoja_045914, glysoja_024160, glysoja_002007, glysoja_003058, glysoja_024588, glysoja_049865, glysoja_038628, glysoja_039063, glysoja_042440, glysoja_025765, glysoja_018245, glysoja_025193, glysoja_046191, glysoja_030749, glysoja_003704, glysoja_043080, glysoja_044730, glysoja_049089,
glysoja_014265, glysoja_017044, glysoja_026257, glysoja_006469, glysoja_011021, glysoja_017634, glysoja_019291, glysoja_005233, glysoja_029323, glysoja_006914, glysoja_022758, glysoja_006020, glysoja_035877, glysoja_030895, glysoja_027424, glysoja_012660, glysoja_027765, glysoja_036143, glysoja_038172, glysoja_029555, glysoja_013965, glysoja_023126, glysoja_009660, glysoja_032675, glysoja_038017,
glysoja_045864, glysoja_045868, glysoja_010668, glysoja_035243, glysoja_001928, glysoja_022475, glysoja_012795, glysoja_001284, glysoja_038698, glysoja_010028, glysoja_007956, glysoja_012062, glysoja_018998, glysoja_016314, glysoja_045638, glysoja_038955, glysoja_031171, glysoja_002388, glysoja_027549, glysoja_011270, glysoja_036412, glysoja_006117, glysoja_014199, glysoja_006843, glysoja_039934,
glysoja_046598, glysoja_049238, glysoja_017770, glysoja_017294, glysoja_033818, glysoja_009058, glysoja_008805, glysoja_014424, glysoja_031214, glysoja_047720, glysoja_016672, glysoja_000391, glysoja_017692, glysoja_000524, glysoja_003634, glysoja_009036, glysoja_007986, glysoja_035956, glysoja_032268, glysoja_049851
